Tricarboxylic acid cycle in Rhodothermus marinus DSM 4252

Class: Carbohydrate metabolism. Proteins placed by automatic annotation (unreviewed entries).

Sub-pathway: isocitrate from oxaloacetate
Step 1 of 2: citrate synthase (unknown stereospecificity) (EC 2.3.3.16); citrate (Si)-synthase (EC 2.3.3.1). Genes: Rmar_2224 (D0MDV9)
  oxaloacetate + acetyl-CoA + H2O = citrate + CoA + H(+) [RHEA:16845]
Step 1 of 2: citrate synthase (unknown stereospecificity) (EC 2.3.3.16); citrate (Si)-synthase (EC 2.3.3.1); 2-methylcitrate synthase (EC 2.3.3.5). Genes: Rmar_0100 (D0MCP9)
  oxaloacetate + acetyl-CoA + H2O = citrate + CoA + H(+) [RHEA:16845]
  propanoyl-CoA + oxaloacetate + H2O = (2S,3S)-2-methylcitrate + CoA + H(+) [RHEA:23780]
Step 2 of 2: aconitate hydratase (EC 4.2.1.3). Genes: Rmar_2084 (D0MD53)
  citrate = D-threo-isocitrate [RHEA:10336]

Sub-pathway: succinyl-CoA from 2-oxoglutarate (dehydrogenase route)
Step 1 of 1: dihydrolipoyllysine-residue succinyltransferase (EC 2.3.1.61). Genes: Rmar_2370 (D0MEM0)
  N(6)-[(R)-dihydrolipoyl]-L-lysyl-[protein] + succinyl-CoA = N(6)-[(R)-S(8)-succinyldihydrolipoyl]-L-lysyl-[protein] + CoA [RHEA:15213]

Sub-pathway: succinate from succinyl-CoA (ligase route)
Step 1 of 1: succinate--CoA ligase (ADP-forming) (EC 6.2.1.5); succinate--CoA ligase (GDP-forming) (EC 6.2.1.4). Genes: sucD (Rmar_2498, D0MFB9), sucC (Rmar_1694, D0MJC2)
  succinate + ATP + CoA = succinyl-CoA + ADP + phosphate [RHEA:17661]
  GTP + succinate + CoA = succinyl-CoA + GDP + phosphate [RHEA:22120]

Sub-pathway: fumarate from succinate (eukaryal route)
Step 1 of 1: succinate dehydrogenase (EC 1.3.5.1). Genes: Rmar_0210 (D0MD06)
  a quinone + succinate = fumarate + a quinol [RHEA:40523]

Sub-pathway: (S)-malate from fumarate
Step 1 of 1: fumarate hydratase (EC 4.2.1.2). Genes: fumC (Rmar_0748, D0MG90)
  (S)-malate = fumarate + H2O [RHEA:12460]
